L-lysine degradation via saccharopine pathway in Sphingomonas jatrophae

Class: Amino-acid degradation. Proteins placed by automatic annotation (unreviewed entries).

Sub-pathway: glutaryl-CoA from L-lysine
Step 6 of 6: dihydrolipoyllysine-residue succinyltransferase (EC 2.3.1.61). Genes: SAMN05192580_2820 (A0A1I6LJP0)
  N(6)-[(R)-dihydrolipoyl]-L-lysyl-[protein] + succinyl-CoA = N(6)-[(R)-S(8)-succinyldihydrolipoyl]-L-lysyl-[protein] + CoA [RHEA:15213]
